Organism: Asparagus officinalis
Source: MapMan bin assignment (PLAZA 5.0)

Genes assigned to this bin (1):
- evm.TU.AsparagusV1_05.2904.V1.1

MapMan bin: Protein homeostasis > ubiquitin-proteasome system > ubiquitin-fold protein deconjugation > ubiquitin deconjugation > UBP deubiquitinase activities > deubiquitinase (UBP6-7)
Identifier: 19.2.3.1.1.4
Parent bin: Protein homeostasis > ubiquitin-proteasome system > ubiquitin-fold protein deconjugation > ubiquitin deconjugation > UBP deubiquitinase activities
